Ether lipid biosynthesis in Cinara cedri

Class: Glycerolipid metabolism. Proteins placed by automatic annotation (unreviewed entries).

Member: alkylglycerone-phosphate synthase (EC 2.5.1.26). Genes: CINCED_3A004589 (A0A5E4M3L0), CINCED_3A021906 (A0A5E4NE58)
  a long chain fatty alcohol + a 1-acylglycerone 3-phosphate = a 1-O-alkylglycerone 3-phosphate + a long-chain fatty acid + H(+) [RHEA:36171]
